Photosynthesis > photophosphorylation > photosystem II > photosynthetic acclimation > regulatory phosphorylation > protein kinase (STN8)
Sorghum bicolor, MapMan bin assignment (PLAZA 5.0)

Identifier: 1.1.1.5.1.2
Parent bin: Photosynthesis > photophosphorylation > photosystem II > photosynthetic acclimation > regulatory phosphorylation

Genes assigned to this bin (1):
- LOC8064141 (serine/threonine-protein kinase STN8, chloroplastic)
